Protein modification > phosphorylation > CMGC protein kinase superfamily > CDK protein kinase families > protein kinase (CDKD/CDK7)
Chenopodium quinoa, MapMan bin assignment (PLAZA 5.0)

Identifier: 18.4.3.1.4
Parent bin: Protein modification > phosphorylation > CMGC protein kinase superfamily > CDK protein kinase families

Genes assigned to this bin (1):
- LOC110702967 (cyclin-dependent kinase D-1-like)
